S-adenosyl-L-methionine biosynthesis in Corynebacterium crudilactis

Class: Amino-acid biosynthesis. Proteins placed by automatic annotation (unreviewed entries).

Sub-pathway: S-adenosyl-L-methionine from L-methionine
Step 1 of 1: methionine adenosyltransferase (EC 2.5.1.6). Genes: metK (ccrud_07745, A0A172QTY5)
  L-methionine + ATP + H2O = S-adenosyl-L-methionine + phosphate + diphosphate [RHEA:21080]
